Butanoate metabolism in Thermotoga caldifontis AZM44c09
Subsystem of EMBL GEMs Thermotoga caldifontis AZM44c09, a genome-scale metabolic model of Thermotoga caldifontis AZM44c09. It holds 4 reactions and 4 genes.
The model file names no subsystems; reactions are grouped by the subsystem or pathway that their identifiers have in BiGG, VMH, KEGG or MetaCyc, so a group may be only a fragment of its pathway.

reaction | equation | compartment | EC | gene rule | PMID
BTDD_RR: R R  butanediol dehydrogenase | Nicotinamide adenine dinucleotide + R R 2 3 Butanediol ⇌ H+ + Nicotinamide adenine dinucleotide - reduced + R Acetoin | cytosol | 1.1.1.4 | WP_052463543.1 | -
BUTKr: Butyrate kinase | ATP + Butyrate (n-C4:0) → ADP + Butanoyl phosphate | cytosol | 2.7.2.7 | WP_041077961.1 or WP_041078723.1 | -
PBUTT: Phosphate butyryltransferase | Butanoyl-CoA + Phosphate ⇌ Coenzyme A + Butanoyl phosphate | cytosol | 2.3.1.19 | WP_041076937.1 | -
HCO3E: HCO3 equilibration reaction | CO2 + H2O ⇌ H+ + Bicarbonate | cytosol | 4.2.1.1 | none (spontaneous) | -

Genes: WP_052463543.1, WP_041077961.1, WP_041078723.1, WP_041076937.1